One subsystem of EMBL GEMs Deinococcus puniceus DY1, a genome-scale metabolic model of Deinococcus puniceus DY1: 16 reactions and 13 genes.
The model file names no subsystems; reactions are grouped by the subsystem or pathway that their identifiers have in BiGG, VMH, KEGG or MetaCyc, so a group may be only a fragment of its pathway.

1. 3-hydroxyisobutyryl-CoA hydrolase, EC 3.1.2.4
   H2O + (S)-3-Hydroxyisobutyryl-CoA => CoA + H+ + 3-Hydroxy-2-methylpropanoate  (cytosol)

2. Acetolactate synthase, EC 2.2.1.6
   H+ + 2 Pyruvate => (S)-2-Acetolactate + CO2  (cytosol)
   Genes: WP_064015846.1 and WP_082869819.1

3. Ketol-acid reductoisomerase (2,3-dihydroxy-3-methylbutanoate), EC 1.1.1.86
   (R)-2,3-Dihydroxy-3-methylbutanoate + NADP+ <=> (S)-2-Acetolactate + H+ + NADPH  (cytosol)
   Genes: WP_064014255.1

4. Acyl CoA dehydrogenase  isobutyryl CoA, EC 1.3.99.2
   O2 + 2 Isobutyryl-CoA => 2 H2O + 2 2-Methylprop-2-enoyl-CoA  (cytosol)
   Genes: WP_064014619.1 or WP_082869682.1

5. Dihydroxy-acid dehydratase (2,3-dihydroxy-3-methylbutanoate), EC 4.2.1.9
   (R)-2,3-Dihydroxy-3-methylbutanoate => 3-Methyl-2-oxobutanoate + H2O  (cytosol)
   Genes: WP_064014580.1 or WP_082869649.1

6. 2-isopropylmalate synthase, EC 2.3.3.13
   3-Methyl-2-oxobutanoate + Acetyl-CoA + H2O => 3-Carboxy-3-hydroxy-4-methylpentanoate + CoA + H+  (cytosol)
   Genes: WP_064014253.1

7. 2-isopropylmalate hydratase, EC 4.2.1.33
   2-Isopropylmaleate + H2O <=> 3-Carboxy-3-hydroxy-4-methylpentanoate  (cytosol)
   Genes: WP_064014804.1 and WP_064014806.1

8. Valine dehydrogenase, EC 1.4.1.23, 1.4.1.9
   H2O + NAD+ + L-Valine <=> 3-Methyl-2-oxobutanoate + H+ + NADH + Ammonium  (cytosol)
   Genes: WP_064015406.1

9. 3-isopropylmalate dehydrogenase, EC 1.1.1.85
   3-Carboxy-2-hydroxy-4-methylpentanoate + NAD+ => 3-Carboxy-4-methyl-2-oxopentanoate + H+ + NADH  (cytosol)
   Genes: WP_064014803.1

10. 2-Oxo-4-methyl-3-carboxypentanoate decarboxylation, EC 1.1.1.85
   3-Carboxy-4-methyl-2-oxopentanoate + H+ => 4-Methyl-2-oxopentanoate + CO2  (cytosol)
   Genes: WP_064014803.1 (can also be spontaneous)

11. L leucine dehydrogenase, EC 1.4.1.9
   H2O + L-Leucine + NAD+ <=> 4-Methyl-2-oxopentanoate + H+ + NADH + Ammonium  (cytosol)
   Genes: WP_064015406.1

12. 3-isopropylmalate dehydratase, EC 4.2.1.33
   3-Carboxy-2-hydroxy-4-methylpentanoate <=> 2-Isopropylmaleate + H2O  (cytosol)
   Genes: WP_064014804.1 and WP_064014806.1

13. L-threonine deaminase, EC 4.3.1.19
   L-Threonine => 2-Oxobutanoate + Ammonium  (cytosol)
   Genes: WP_064014125.1

14. 2-aceto-2-hydroxybutanoate synthase, EC 2.2.1.6
   2-Oxobutanoate + H+ + Pyruvate => (S)-2-Aceto-2-hydroxybutanoate + CO2  (cytosol)
   Genes: WP_064015846.1 and WP_082869819.1

15. Ketol-acid reductoisomerase (2-Acetolactate), EC 1.1.1.86
   (S)-2-Aceto-2-hydroxybutanoate + H+ + NADPH <=> (R)-2,3-Dihydroxy-3-methylpentanoate + NADP+  (cytosol)
   Genes: WP_064014255.1

16. Dihydroxy-acid dehydratase (2,3-dihydroxy-3-methylpentanoate), EC 4.2.1.9
   (R)-2,3-Dihydroxy-3-methylpentanoate => (S)-3-Methyl-2-oxopentanoate + H2O  (cytosol)
   Genes: WP_064014580.1 or WP_082869649.1

Subsystem: Valine, leucine, and isoleucine metabolism